Organism: Allium sativum
Source: MapMan bin assignment (PLAZA 5.0)

Genes assigned to this bin (16):
Asa0G01074, Asa0G01076, Asa1G02977, Asa1G04548, Asa2G02281, Asa2G06481, Asa2G06482, Asa3G00950, Asa3G01284, Asa4G00033, Asa6G03222, Asa6G04591, Asa6G06699, Asa6G07210, Asa7G01071, Asa7G06676

MapMan bin: Carbohydrate metabolism > nucleotide sugar biosynthesis > UDP-L-arabinose biosynthesis > UDP-L-arabinose mutase
Identifier: 3.13.7.3
Parent bin: Carbohydrate metabolism > nucleotide sugar biosynthesis > UDP-L-arabinose biosynthesis
